Organism: Brevibacterium sanguinis. Proteins placed by automatic annotation (unreviewed entries).

Other members. Genes: DFO65_10185 (A0A366IMR6)

Pathway: mycobactin biosynthesis (siderophore biosynthesis) in Brevibacterium sanguinis.
